# Lipid metabolism > lipid degradation > fatty acid degradation > core beta-oxidation > 3-ketoacyl-CoA thiolase (KAT)

Organism: Beta vulgaris
Source: MapMan bin assignment (PLAZA 5.0)

Genes assigned to this bin (2):
- EL10Ac7g17794
- EL10Ac7g18093

Identifier: 5.7.3.2.3
Parent bin: Lipid metabolism > lipid degradation > fatty acid degradation > core beta-oxidation
